Gluconeogenesis in Cardiobacterium hominis NCTC10426

Genome GCF_900637305.1 (Gammaproteobacteria); 4 of 6 orthologous groups present.

- PpsA, Phosphoenolpyruvate synthase/pyruvate phosphate dikinase (COG0574; EC 2.7.9.1;EC 2.7.9.2): EL199_RS00825 (WP_004141264.1, 816 aa)
- PckA, Phosphoenolpyruvate carboxykinase, ATP-dependent (COG1866; EC 4.1.1.49): EL199_RS00275 (WP_004142811.1, 531 aa)
- Fbp, Fructose-1,6-bisphosphatase (COG0158; EC 3.1.3.11): EL199_RS00895 (WP_040355170.1, 341 aa)
- SuhB, Archaeal fructose-1,6-bisphosphatase (COG0483; EC 3.1.3.11): EL199_RS04510 (WP_040354407.1, 264 aa)
Not found in this genome: PckG (COG1274), FbpC (COG3855)
